AGORA2 Desulfovibrio sp 3 1 syn3: Glutathione metabolism
Organism: Desulfovibrio sp 3 1 syn3
4 reactions and 4 genes.

1. (5-Glutamyl)-peptide:amino-acid 5-glutamyltransferase (5GLUP5T1), EC 2.3.2.2
   L-3-Cyanoalanine + L-glutamate + H+ ⇌ gamma-Glutamyl-beta-cyanoalanine + H2O  (cytosol)
   Genes: 457398.5.peg.3024

2. (5-Glutamyl)-peptide:amino-acid 5-glutamyltransferase (5GLUP5T2), EC 2.3.2.2
   L-3-Cyanoalanine + L-glutamate + 2 H+ → gamma-Glutamyl-3-aminopropiononitrile + CO2 + H2O  (cytosol)
   Genes: 457398.5.peg.3024

3. Alanyl Aminopeptidase (Cys-Gly) (AMPTASECG), EC 3.4.11.1, 3.4.11.2, 3.4.11.23, 3.4.13.-, 3.4.13.18
   L-cysteinylglycine + H2O → L-cysteine + Glycine  (cytosol)
   Genes: 457398.5.peg.2559 or 457398.5.peg.427 or 457398.5.peg.855

4. Gamma-glutamyltransferase (GGTA), EC 2.3.2.2
   L-cysteinylglycine + L-glutamate → Reduced glutathione + H2O  (cytosol)
   Genes: 457398.5.peg.3024

Genes: 457398.5.peg.3024, 457398.5.peg.2559, 457398.5.peg.427, 457398.5.peg.855